D-ribose degradation in Arsenicitalea aurantiaca

Class: Carbohydrate metabolism. Proteins placed by automatic annotation (unreviewed entries).

Sub-pathway: D-ribose 5-phosphate from beta-D-ribopyranose
Step 2 of 2: ribokinase (EC 2.7.1.15). Genes: rbsK (EMQ25_13595, A0A433X8F2)
  D-ribose + ATP = D-ribose 5-phosphate + ADP + H(+) [RHEA:13697]

Not placed at a step:
Member: deoxyribokinase (EC 2.7.1.229). Genes: rbsK (EMQ25_02070, A0A433XL14)
  2-deoxy-D-ribose + ATP = 2-deoxy-D-ribose 5-phosphate + ADP + H(+) [RHEA:30871]
